Phenylalanine, tyrosine and tryptophan biosynthesis in [Eubacterium] rectale (metagenomic species pangenome msp_0068)
Subsystem of Gut microbiome atlas model msp_0068, a genome-scale metabolic model of [Eubacterium] rectale (metagenomic species pangenome msp_0068). It holds 18 reactions.
The model file names no subsystems; reactions are grouped by the subsystem or pathway that their identifiers have in BiGG, VMH, KEGG or MetaCyc, so a group may be only a fragment of its pathway.

- L-Serine + indol -> H2O + L-Tryptophan in the cytosol. L-Serine hydro-lyase (adding indoleglycerol-phosphate) (EC 4.2.1.20), no gene assigned.
- H+ + Pretyrosine -> H2O + CO2 + L-Phenylalanine in the cytosol. L-Arogenate hydro-lyase (decarboxylating) (EC 4.2.1.51, 4.2.1.91), no gene assigned.
- H2O + Phosphoenolpyruvate + D-Erythrose4-phosphate -> Phosphate + H+ + DAHP in the cytosol. Phosphoenolpyruvate:D-erythrose-4-phosphate (EC 2.5.1.54, 4.1.2.15), no gene assigned.
- DAHP -> Phosphate + H+ + 5-Dehydroquinate in the cytosol. 2-Dehydro-3-deoxy-D-arabino-heptonate 7-phosphate phosphate-lyase (EC 4.2.3.4, 4.6.1.3), no gene assigned.
- 5-Dehydroquinate -> H2O + 3-Dehydroshikimate in the cytosol. 3-Dehydroquinate hydro-lyase (EC 4.2.1.10), no gene assigned.
- NADP + Shikimate <-> NADPH + H+ + 3-Dehydroshikimate in the cytosol. Shikimate:NADP+ 5-oxidoreductase (EC 1.1.1.25, 1.1.1.282), no gene assigned.
- Glyceraldehyde3-phosphate + indol -> Indoleglycerol phosphate in the cytosol. (1S,2R)-1-C-(indol-3-yl)glycerol 3-phosphate (EC 4.1.2.8, 4.2.1.20), no gene assigned.
- ATP + Shikimate -> ADP + 3-phosphoshikimate in the cytosol. ATP:shikimate 3-phosphotransferase (EC 2.7.1.71), no gene assigned.
- Phosphoenolpyruvate + 3-phosphoshikimate <-> Phosphate + H+ + 5-O--1-Carboxyvinyl-3-phosphoshikimate in the cytosol. Phosphoenolpyruvate:3-phosphoshikimate (EC 2.5.1.19), no gene assigned.
- 5-O--1-Carboxyvinyl-3-phosphoshikimate -> Phosphate + H+ + Chorismate in the cytosol. 5-O-(1-Carboxyvinyl)-3-phosphoshikimate phosphate-lyase (EC 4.2.3.5), no gene assigned.
- NH3 + Chorismate -> H2O + Pyruvate + H+ + Anthranilate in the cytosol. Chorismate pyruvate-lyase (amino-accepting) (EC 4.1.3.27), no gene assigned.
- Anthranilate + PRPP -> PPi + N-5-phosphoribosyl-anthranilate in the cytosol. N-(5-Phospho-D-ribosyl)anthranilate:pyrophosphate (EC 2.4.2.18), no gene assigned.
- N-5-phosphoribosyl-anthranilate <-> 1-(2-carboxyphenylamino)-1-deoxyribulose 5-phosphate in the cytosol. N-(5-Phospho-beta-D-ribosyl)anthranilate ketol-isomerase (EC 5.3.1.24), no gene assigned.
- H+ + 1-(2-carboxyphenylamino)-1-deoxyribulose 5-phosphate -> H2O + CO2 + Indoleglycerol phosphate in the cytosol. 1-(2-Carboxyphenylamino)-1-deoxy-D-ribulose-5-phosphate (EC 4.1.1.48), no gene assigned.
- L-Glutamine + Chorismate -> Pyruvate + L-Glutamate + H+ + Anthranilate in the cytosol. Chorismate pyruvate-lyase (amino-accepting) (EC 4.1.3.27), no gene assigned.
- Chorismate -> Prephenate in the cytosol. Chorismate pyruvatemutase (EC 5.4.99.5), no gene assigned.
- H+ + Prephenate -> H2O + CO2 + Phenylpyruvate in the cytosol. Prephenate hydro-lyase (decarboxylating) (EC 4.2.1.51, 4.2.1.91), no gene assigned.
- NAD + Prephenate -> NADH + CO2 + p-hydroxyphenylpyruvate in the cytosol. Prephenate:NAD+ oxidoreductase(decarboxylating) (EC 1.3.1.12, 1.3.1.43, 1.3.1.52), no gene assigned.